Flowering under drought stress

Organism: Nicotiana attenuata
Source: Plant Reactome R-NAT-9928785

Inferred computationally, by protein orthology, from the curated rice pathway; names of forms and residue numbers follow that pathway's proteins.

Part of: Responses to stimuli: abiotic stimuli and stresses
Sub-pathways:
- Severe drought
- Mild drought

Genes (sub-pathways included) (13): CET2_0, CET2_1, COL2, GBF4_0, GBF4_1, IDD7, LOC109208684, LOC109210941, PHYB_0, PHYB_1, TFL1, TFT4_0, TFT4_1